# Mocs3
Organism: Rattus norvegicus (translated from human by orthology)
Evidence: text mining, prediction, high-throughput screens or automatic expansion of pathway diagrams; not curated as such by hand
Identifier: D4A8L5

Text-mined or predicted regulation:
Transcription factors without a cited paper, each regulates transcription of Mocs3: A0A8I5ZMQ8, Esr1, Ets1, Fos, Foxa1, Mitf, Tfap2c [PAZAR, DoRothEA confidence D]; A6JL60, Taf1 [ENCODE-proximal]; Srebf1 [ReMap, DoRothEA confidence D]